L-methionine biosynthesis via de novo pathway in Toxoplasma gondii VEG

Class: Amino-acid biosynthesis. Proteins placed by automatic annotation (unreviewed entries).

Sub-pathway: L-homoserine from L-aspartate
Step 1 of 3: aspartate kinase (EC 2.7.2.4). Genes: TGVEG_227090 (A0A125YML9)
  L-aspartate + ATP = 4-phospho-L-aspartate + ADP [RHEA:23776]
